Organism: Streptomyces xiamenensis. Proteins placed by automatic annotation (unreviewed entries).

Member: enoyl-[acyl-carrier-protein] reductase (NADH) (EC 1.3.1.9). Genes: SXIM_30370 (A0A0F7CPC5), SXIM_08040 (A0A0F7FRP7)
  a 2,3-saturated acyl-[ACP] + NAD(+) = a (2E)-enoyl-[ACP] + NADH + H(+) [RHEA:10240]

Pathway: mycolic acid biosynthesis (lipid metabolism) in Streptomyces xiamenensis.
